A KEGG organism pathway
Organism: Klebsiella oxytoca KONIH1 (Prokaryotes > Bacteria > Enterobacteria > Klebsiella)
Derived from the reference map by orthology, which does not show that the pathway is active here.

## Interactions and regulation (reference wiring, genes placed by orthology)
* Key: -> activation, -| inhibition, => induced expression, =| repressed expression, --- binding, -+- dissociation, ..> indirect effect, -/- lost interaction, ... state change.
* KONIH1_05880 [MMAB] -> Cob(II)alamin (binding/association)
* Cobamide coenzyme -> KONIH1_24875 [MUT]
* Cobamide coenzyme --- KONIH1_24880 [MMAA]
* KONIH1_24880 [MMAA] --- KONIH1_24875 [MUT]

## Genes
* KONIH1_05880: ATP--cobalamin adenosyltransferase [K00798; EC 2.5.1.17]
* KONIH1_24880: protein kinase [K07588; EC 3.6.5.-]
* KONIH1_24875: methylmalonyl-CoA mutase [K01847; EC 5.4.99.2]
* metH (KONIH1_01605): B12-dependent methionine synthase [K00548; EC 2.1.1.13]

The pathway described above: Cobalamin transport and metabolism - Klebsiella oxytoca KONIH1
KEGG pathway kok04980
Class: Organismal Systems > Digestive system
